Pathway: Teichoic acid biosynthesis - Entomobacter blattae
KEGG pathway ebla00552
Organism: Entomobacter blattae (Prokaryotes > Bacteria > Alphaproteobacteria > Entomobacter)
The steps and any description are KEGG's general ones. This genome's genes are matched to them by orthology.
Class: Metabolism > Glycan biosynthesis and metabolism

[Reactions]
di-trans,poly-cis-Undecaprenyl diphosphate => di-trans,poly-cis-Undecaprenyl phosphate. di-trans,poly-cis-Undecaprenyl diphosphate + H2O <=> di-trans,poly-cis-Undecaprenyl phosphate + Orthophosphate (R05627, EC 3.6.1.27). Catalysed by undecaprenyl-diphosphatase: uppP (JGUZn3_16900).
